Organism: Sphaerochaeta pleomorpha str. Grapes. Proteins placed by automatic annotation (unreviewed entries).

Member: beta-ketoacyl-[acyl-carrier-protein] synthase III (EC 2.3.1.180). Genes: fabH (SpiGrapes_1488, G8QV63)
  malonyl-[ACP] + acetyl-CoA + H(+) = 3-oxobutanoyl-[ACP] + CO2 + CoA [RHEA:12080]
Member: 3-oxoacyl-[acyl-carrier-protein] reductase (EC 1.1.1.100). Genes: SpiGrapes_1490 (G8QV65)
  a (3R)-hydroxyacyl-[ACP] + NADP(+) = a 3-oxoacyl-[ACP] + NADPH + H(+) [RHEA:17397]
Member: trans-2-enoyl-CoA reductase (NAD(+)) (EC 1.3.1.44). Genes: fabV (SpiGrapes_1493, G8QV68)
  a 2,3-saturated acyl-CoA + NAD(+) = a (2E)-enoyl-CoA + NADH + H(+) [RHEA:18177]
Member: beta-ketoacyl-[acyl-carrier-protein] synthase I (EC 2.3.1.41); beta-ketoacyl-[acyl-carrier-protein] synthase II (EC 2.3.1.179). Genes: SpiGrapes_1491 (G8QV66)
  a fatty acyl-[ACP] + malonyl-[ACP] + H(+) = a 3-oxoacyl-[ACP] + holo-[ACP] + CO2 [RHEA:22836]
  (9Z)-hexadecenoyl-[ACP] + malonyl-[ACP] + H(+) = 3-oxo-(11Z)-octadecenoyl-[ACP] + holo-[ACP] + CO2 [RHEA:55040]
Other members. Genes: SpiGrapes_1487 (G8QV62), acpP (SpiGrapes_0491, G8QWQ2)

Pathway: fatty acid biosynthesis (lipid metabolism) in Sphaerochaeta pleomorpha str. Grapes.
